Organism: Micromonospora nigra. Proteins placed by automatic annotation (unreviewed entries).

Sub-pathway: L-alanine and anthranilate from L-kynurenine
Step 1 of 1: kynureninase (EC 3.7.1.3). Genes: kynU (GA0070616_0533, A0A1C6RCF6)
  L-kynurenine + H2O = anthranilate + L-alanine + H(+) [RHEA:16813]
  3-hydroxy-L-kynurenine + H2O = 3-hydroxyanthranilate + L-alanine + H(+) [RHEA:25143]
Step 1 of 1: kynureninase (EC 3.7.1.3). Genes: kynU (GA0070616_0219, A0A1C6R9T7), kynU (GA0070616_1394, A0A1C6RLA8)
  3-hydroxy-L-kynurenine + H2O = 3-hydroxyanthranilate + L-alanine + H(+) [RHEA:25143]
  L-kynurenine + H2O = anthranilate + L-alanine + H(+) [RHEA:16813]

Pathway: L-kynurenine degradation (amino-acid degradation) in Micromonospora nigra.
